Protein modification > targeting peptide maturation > mitochondrion > IMP inner mitochondrial membrane signal peptidase heterodimer
Triticum dicoccoides, MapMan bin assignment (PLAZA 5.0)

Identifier: 18.11.2.1
Parent bin: Protein modification > targeting peptide maturation > mitochondrion
Child terms with annotated genes: Protein modification > targeting peptide maturation > mitochondrion > IMP inner mitochondrial membrane signal peptidase heterodimer > component IMP1 (2); Protein modification > targeting peptide maturation > mitochondrion > IMP inner mitochondrial membrane signal peptidase heterodimer > component IMP2 (6)

Protein modification > targeting peptide maturation > mitochondrion > IMP inner mitochondrial membrane signal peptidase heterodimer > component IMP1 (2):
TRIDC6BG003370 TRIDC6AG002480

Protein modification > targeting peptide maturation > mitochondrion > IMP inner mitochondrial membrane signal peptidase heterodimer > component IMP2 (6):
- LOC119294036 (mitochondrial inner membrane protease subunit 2-like)
- TRIDC2AG000660
- TRIDC4AG055410
- TRIDC5AG044920
- TRIDC5AG059510
- TRIDC5BG048850
